Folate transport and metabolism - Dendroctonus ponderosae (mountain pine beetle)
KEGG pathway dpa04981
Organism: Dendroctonus ponderosae (mountain pine beetle) (Eukaryotes > Animals > Insects > Coleoptera)
Genes are placed on KEGG's reference pathway by orthology. The organism may not use every step.
Class: Organismal Systems > Digestive system

Genes
- 109534078: proton-coupled folate transporter [K14613]
- 109535785: proton-coupled folate transporter [K14613]
- 109535879: proton-coupled folate transporter [K14613]
- 109534122: 5-formyltetrahydrofolate cyclo-ligase [K01934; EC 6.3.3.2]
- 109533007: LOW QUALITY PROTEIN: C-1-tetrahydrofolate synthase, cytoplasmic [K00288; EC 1.5.1.5, 3.5.4.9, 6.3.4.3]
- pug (109542585): C-1-tetrahydrofolate synthase, cytoplasmic [K00288; EC 1.5.1.5, 3.5.4.9, 6.3.4.3]
- 109533607: multidrug resistance-associated protein 1 isoform X4 [K05665; EC 7.6.2.3]
